Clusters of the STRING functional association network
Organism: Trueperella pyogenes
Each line gives the genes, then the name.

AHU89490.1, AHU89491.1, AHU89492.1, AHU89514.1, AHU89515.1, AHU89516.1, AHU89517.1, AHU89518.1, AHU89768.1, gsiC_1, AHU89770.1, AHU89771.1 -> Quorum sensing
AHU89514.1, AHU89515.1, AHU89516.1, AHU89517.1, AHU89518.1 -> Peptide transport, and ABC transporter type 1, GsiC-like, N-terminal domain
AHU90245.1, AHU90246.1, AHU90247.1, gsiA_5, AHU90250.1, nanE -> Mixed, incl. Peptide transport, and Amino sugar catabolic process
AHU89765.1, AHU89766.1, AHU89767.1, AHU90545.1, AHU90546.1, AHU90157.1 -> ROK family, and Protein complex oligomerization
AHU88879.1, AHU88880.1, AHU88881.1, ribF, AHU90408.1, AHU90409.1, AHU88947.1, AHU88948.1, AHU90410.1, glpT, AHU90490.1, AHU89507.1, AHU89508.1, AHU89509.1, AHU89510.1, fecE, AHU89635.1, AHU89636.1, AHU89637.1, AHU89638.1, AHU90516.1, AHU89639.1, AHU89641.1, AHU89705.1, AHU89706.1, AHU89707.1, AHU89708.1, AHU89750.1, AHU89751.1, AHU89752.1, AHU89753.1, AHU89907.1, AHU89908.1, AHU89909.1 -> Mixed, incl. FecCD transport family, and Periplasmic binding protein
AHU88879.1, AHU88880.1, AHU88881.1, fecE, AHU89635.1, AHU89636.1, AHU89637.1, AHU89641.1, AHU89705.1, AHU89706.1, AHU89707.1, AHU89708.1, AHU89750.1, AHU89751.1, AHU89752.1, AHU89753.1, AHU89907.1, AHU89908.1, AHU89909.1 -> Mixed, incl. FecCD transport family, and Periplasmic binding protein
AHU88879.1, AHU88880.1, AHU88881.1, fecE, AHU89635.1, AHU89636.1, AHU89637.1, AHU89705.1, AHU89706.1, AHU89707.1, AHU89708.1, AHU89907.1, AHU89908.1, AHU89909.1 -> Mixed, incl. Periplasmic binding protein, and FecCD transport family
fecE, AHU89635.1, AHU89636.1, AHU89637.1, AHU89907.1, AHU89908.1, AHU89909.1 -> Mixed, incl. Periplasmic binding protein, and FecCD transport family
AHU89641.1, AHU89750.1, AHU89751.1, AHU89752.1, AHU89753.1 -> Iron ion transport, and FecCD transport family
ribF, AHU90408.1, AHU90409.1, AHU88947.1, AHU88948.1, AHU90410.1, glpT, AHU90490.1, AHU89507.1, AHU89508.1, AHU89509.1, AHU89510.1 -> Mixed, incl. Iron ion homeostasis, and Active ion transmembrane transporter activity
aspS, proS, ileS, tyrS, pheT, pheS, leuS, gltX, metG, lysS, AHU90025.1, lysS-2, argS, trpS, AHU90332.1, gatC_2, gatA, gatB -> Aminoacyl-tRNA biosynthesis
ribF, AHU90408.1, AHU90409.1, AHU88947.1, AHU88948.1, AHU90410.1, glpT -> Mixed, incl. Riboflavin metabolism, and Ubiquitin-protein transferase activity
AHU90490.1, AHU89507.1, AHU89508.1, AHU89509.1, AHU89510.1 -> Mixed, incl. Organic cation transport, and Glycerophosphoryl diester phosphodiesterase family
proS, ileS, tyrS, pheT, pheS, leuS, gltX, metG, lysS, AHU90025.1, lysS-2, argS -> tRNA aminoacylation
AHU90344.1, AHU90345.1, lolD_4, AHU90346.1, AHU88733.1, AHU88814.1, AHU88815.1, AHU88989.1, AHU89125.1, AHU89209.1, devR, AHU89890.1, AHU89891.1, AHU89892.1, AHU89893.1, AHU90574.1, lolD_7, nreB, AHU89896.1, AHU90575.1, macB_4, AHU90162.1, AHU90258.1, AHU90639.1, AHU90640.1, AHU90265.1, AHU90641.1, AHU90642.1, AHU90649.1, AHU90298.1, AHU90650.1, AHU90299.1, AHU90656.1, AHU90657.1, AHU90323.1, AHU90324.1, AHU90325.1, ligA, AHU90327.1, AHU90328.1, AHU90329.1, AHU90330.1 -> Mixed, incl. Phosphorelay signal transduction system, and ABC transporter, lipoprotein release, LolD-like
AHU88814.1, AHU88815.1, AHU89209.1, devR, AHU89890.1, AHU89891.1, AHU89892.1, AHU89893.1, AHU90574.1, lolD_7, nreB, AHU89896.1, AHU90656.1, AHU90657.1, AHU90323.1, AHU90324.1, AHU90325.1, ligA, AHU90327.1, AHU90328.1, AHU90329.1, AHU90330.1 -> Mixed, incl. Phosphorelay signal transduction system, and Chromosome
AHU88814.1, AHU88815.1, AHU89209.1, devR, AHU89890.1, AHU89891.1, AHU89892.1, AHU89893.1, AHU90574.1, lolD_7, nreB, AHU89896.1 -> Phosphorelay signal transduction system, and MacB, ATP-binding domain
AHU88814.1, AHU88815.1, AHU89209.1, devR, nreB, AHU89896.1 -> Transcription regulator LuxR, C-terminal, and Histidine kinase/HSP90-like ATPase superfamily
AHU89890.1, AHU89891.1, AHU89892.1, AHU89893.1, AHU90574.1, lolD_7 -> Mixed, incl. MacB, ATP-binding domain, and Histidine kinase
AHU90656.1, AHU90657.1, AHU90323.1, AHU90324.1, AHU90325.1, ligA, AHU90327.1, AHU90328.1, AHU90329.1, AHU90330.1 -> Mixed, incl. Nucleoplasm, and Nucleobase transport
proS, ileS, leuS, metG, argS -> aminoacyl-tRNA editing activity, and tRNA synthetases class I (I, L, M and V)
AHU90656.1, AHU90657.1, AHU90323.1, AHU90324.1, AHU90325.1 -> Mixed, incl. Histidine kinase, and Replication fork
AHU90344.1, AHU90345.1, lolD_4, AHU90346.1, AHU88733.1, AHU88989.1, AHU90575.1, macB_4, AHU90639.1, AHU90640.1, AHU90265.1, AHU90641.1, AHU90642.1, AHU90649.1, AHU90298.1, AHU90650.1, AHU90299.1 -> Mixed, incl. ABC transporter, lipoprotein release, LolD-like, and Cysteine-type peptidase activity
AHU90575.1, macB_4, AHU90639.1, AHU90640.1, AHU90265.1, AHU90641.1, AHU90642.1, AHU90649.1, AHU90298.1, AHU90650.1, AHU90299.1 -> Mixed, incl. ABC transporter, lipoprotein release, LolD-like, and Putative peptidoglycan binding domain
AHU90639.1, AHU90640.1, AHU90265.1, AHU90641.1, AHU90642.1 -> Mixed, incl. Putative peptidoglycan binding domain, and ABC transporters
AHU90344.1, AHU90345.1, lolD_4, AHU90346.1, AHU88733.1, AHU88989.1 -> Mixed, incl. Cysteine-type peptidase activity, and Lipoprotein
AHU90406.1, AHU88945.1, AHU90407.1, AHU90498.1, AHU90499.1, lptB_1, yvoA_2, ybhF_1, AHU90506.1, AHU90507.1, AHU89686.1, AHU90530.1, AHU90622.1, AHU90623.1, AHU90624.1, AHU90137.1, AHU90625.1, AHU90138.1, AHU90653.1, AHU90311.1, AHU90312.1, AHU90654.1 -> Mixed, incl. Response to chemical, and Transcription regulator HTH, GntR
ybhF_1, AHU90506.1, AHU90507.1, AHU89686.1, AHU90530.1, AHU90622.1, AHU90623.1, AHU90624.1, AHU90137.1, AHU90625.1, AHU90138.1 -> Mostly uncharacterized, incl. Xenobiotic catabolic process, and ABC-2 type transporter
AHU90623.1, AHU90624.1, AHU90137.1, AHU90625.1, AHU90138.1 -> Mixed, incl. Xenobiotic catabolic process, and ABC-2 type transporter
ybhF_1, AHU90506.1, AHU90507.1, AHU89686.1, AHU90530.1 -> Mixed, incl. ABC transporter, and Putative sugar-binding domain
AHU90498.1, AHU90499.1, lptB_1, yvoA_2, AHU90653.1, AHU90311.1, AHU90312.1, AHU90654.1 -> Mixed, incl. Transcription regulator HTH, GntR, and Peptide transmembrane transporter activity
AHU89231.1, AHU89232.1, AHU89233.1, AHU89502.1, AHU89503.1, AHU89504.1, AHU89505.1, AHU89506.1, AHU89536.1, AHU89538.1, AHU89539.1, yesO_1, AHU89667.1, AHU89670.1, AHU89671.1, AHU89672.1, AHU89673.1, AHU89755.1, AHU89756.1, AHU89757.1, AHU89758.1, tdh, kbl, AHU89883.1, AHU89884.1, AHU89885.1, AHU89914.1, ugpA_9, ycjP_16, AHU90087.1, AHU90088.1, AHU90089.1, AHU90092.1, AHU90093.1, ycjP_14, nhaC, AHU90103.1, AHU90104.1, AHU90105.1, AHU90106.1, AHU90107.1, AHU90616.1, AHU90108.1, AHU90109.1, AHU90110.1, AHU90111.1, AHU90154.1, AHU90155.1, AHU90156.1, AHU90174.1, AHU90175.1, AHU90176.1, AHU90205.1, ycjP_9, AHU90207.1, AHU90208.1, AHU90289.1, AHU90290.1, AHU90291.1, AHU90292.1 -> Binding-protein-dependent transport system inner membrane component, and Bacterial extracellular solute-binding protein
AHU89231.1, AHU89232.1, AHU89233.1, AHU89502.1, AHU89503.1, AHU89504.1, AHU89505.1, AHU89506.1, AHU89536.1, AHU89538.1, AHU89539.1, yesO_1, AHU89667.1, AHU89670.1, AHU89671.1, AHU89672.1, AHU89673.1, AHU89883.1, AHU89884.1, AHU89885.1, AHU89914.1, ugpA_9, ycjP_16, AHU90087.1, AHU90088.1, AHU90089.1, AHU90092.1, AHU90093.1, ycjP_14, nhaC, AHU90103.1, AHU90104.1, AHU90105.1, AHU90106.1, AHU90107.1, AHU90616.1, AHU90108.1, AHU90109.1, AHU90110.1, AHU90111.1, AHU90154.1, AHU90155.1, AHU90156.1, AHU90174.1, AHU90175.1, AHU90176.1, AHU90205.1, ycjP_9, AHU90207.1, AHU90208.1, AHU90289.1, AHU90290.1, AHU90291.1, AHU90292.1 -> Binding-protein-dependent transport system inner membrane component, and Bacterial extracellular solute-binding protein
AHU89231.1, AHU89232.1, AHU89233.1, AHU89502.1, AHU89503.1, AHU89504.1, AHU89505.1, AHU89506.1, AHU89536.1, AHU89538.1, AHU89539.1, yesO_1, AHU89667.1, AHU89670.1, AHU89671.1, AHU89672.1, AHU89673.1, AHU89883.1, AHU89884.1, AHU89885.1, AHU89914.1, ugpA_9, ycjP_16, AHU90087.1, AHU90088.1, AHU90089.1, AHU90092.1, AHU90093.1, ycjP_14, nhaC, AHU90103.1, AHU90104.1, AHU90105.1, AHU90106.1, AHU90107.1, AHU90616.1, AHU90108.1, AHU90109.1, AHU90110.1, AHU90111.1, AHU90154.1, AHU90155.1, AHU90156.1, AHU90174.1, AHU90175.1, AHU90176.1 -> Binding-protein-dependent transport system inner membrane component, and Bacterial extracellular solute-binding protein
AHU89231.1, AHU89232.1, AHU89233.1, AHU89502.1, AHU89503.1, AHU89504.1, AHU89505.1, AHU89506.1, AHU89536.1, AHU89538.1, AHU89539.1, yesO_1, AHU89667.1, AHU89670.1, AHU89671.1, AHU89672.1, AHU89673.1, AHU89883.1, AHU89884.1, AHU89885.1, AHU89914.1, ugpA_9, ycjP_16, AHU90087.1, AHU90088.1, AHU90089.1, AHU90092.1, AHU90093.1, ycjP_14, AHU90616.1, AHU90108.1, AHU90109.1, AHU90110.1, AHU90111.1, AHU90154.1, AHU90155.1, AHU90156.1, AHU90174.1, AHU90175.1, AHU90176.1 -> Binding-protein-dependent transport system inner membrane component, and Bacterial extracellular solute-binding protein
AHU89231.1, AHU89232.1, AHU89233.1, AHU89536.1, AHU89538.1, AHU89539.1, yesO_1, AHU89667.1, AHU89670.1, AHU89671.1, AHU89672.1, AHU89673.1, AHU89883.1, AHU89884.1, AHU89885.1, AHU89914.1, ugpA_9, ycjP_16, AHU90087.1, AHU90088.1, AHU90089.1, AHU90092.1, AHU90093.1, ycjP_14, AHU90616.1, AHU90108.1, AHU90109.1, AHU90110.1, AHU90111.1, AHU90154.1, AHU90155.1, AHU90156.1, AHU90174.1, AHU90175.1, AHU90176.1 -> Binding-protein-dependent transport system inner membrane component, and Bacterial extracellular solute-binding protein
AHU89231.1, AHU89232.1, AHU89233.1, AHU89536.1, AHU89538.1, AHU89539.1, yesO_1, AHU89667.1, AHU89670.1, AHU89671.1, AHU89672.1, AHU89673.1, AHU89883.1, AHU89884.1, AHU89885.1, AHU89914.1, ugpA_9, ycjP_16, AHU90087.1, AHU90088.1, AHU90089.1, AHU90092.1, AHU90093.1, ycjP_14, AHU90154.1, AHU90155.1, AHU90156.1, AHU90174.1, AHU90175.1, AHU90176.1 -> Binding-protein-dependent transport system inner membrane component, and Bacterial extracellular solute-binding protein
AHU89536.1, AHU89538.1, AHU89539.1, yesO_1, AHU89667.1, AHU89670.1, AHU89671.1, AHU89672.1, AHU89673.1, AHU89883.1, AHU89884.1, AHU89885.1, AHU90087.1, AHU90088.1, AHU90089.1, AHU90092.1, AHU90093.1, ycjP_14, AHU90174.1, AHU90175.1, AHU90176.1 -> Binding-protein-dependent transport system inner membrane component, and Bacterial extracellular solute-binding protein
AHU89667.1, AHU89883.1, AHU89884.1, AHU89885.1, AHU90087.1, AHU90088.1, AHU90089.1, AHU90092.1, AHU90093.1, ycjP_14, AHU90174.1, AHU90175.1, AHU90176.1 -> Bacterial extracellular solute-binding protein, and ABC-type maltose transporter activity
AHU89667.1, AHU90087.1, AHU90088.1, AHU90089.1, AHU90092.1, AHU90093.1, ycjP_14 -> Carbohydrate transmembrane transporter activity, and Carbohydrate transport
